EMBL GEMs Labrenzia alexandrii DFL 11: TCA cycle
Organism: Labrenzia alexandrii DFL 11
3 reactions and 5 genes.
The model file names no subsystems; reactions are grouped by the subsystem or pathway that their identifiers have in BiGG, VMH, KEGG or MetaCyc, so a group may be only a fragment of its pathway.

1. Pyruvate carboxylase (PC), EC 6.4.1.1
   ATP + Bicarbonate + Pyruvate → ADP + H+ + Oxaloacetate + Phosphate  (cytosol)
   Genes: WP_008193110.1

2. Pyruvate dehydrogenase (dihydrolipoamide dehydrogenase) reversible (PDHcr), EC 1.8.1.4
   Nicotinamide adenine dinucleotide + Dihydrolipoamide → H+ + Nicotinamide adenine dinucleotide - reduced + Lipoamide  (cytosol)
   Genes: WP_008193316.1 or WP_008194347.1 or WP_008195735.1

3. Oxoglutarate dehydrogenase (lipoamide) (AKGDa), EC 1.2.4.2
   2-Oxoglutarate + H+ + Lipoamide ⇌ CO2 + S Succinyldihydrolipoamide  (cytosol)
   Genes: WP_008191149.1

Genes: WP_008191149.1, WP_008193110.1, WP_008193316.1, WP_008194347.1, WP_008195735.1